Organism: Hungatella hathewayi WAL-18680. Proteins placed by automatic annotation (unreviewed entries).

Sub-pathway: isocitrate from oxaloacetate
Step 1 of 2: citrate synthase (unknown stereospecificity) (EC 2.3.3.16); citrate (Si)-synthase (EC 2.3.3.1). Genes: HMPREF9473_02813 (G5IH35)
  oxaloacetate + acetyl-CoA + H2O = citrate + CoA + H(+) [RHEA:16845]

Not placed at a step:
Other members. Genes: HMPREF9473_00968 (G5IBY5)

Pathway: tricarboxylic acid cycle (carbohydrate metabolism) in Hungatella hathewayi WAL-18680.
